One subsystem of AGORA2 Kandleria vitulina DSM 20405, a genome-scale metabolic model of Kandleria vitulina DSM 20405, version 2.01: 91 reactions and 5 genes.
Reactions are grouped by the subsystem they have in other AGORA2 strains.

1. 3-oxoacyl-[acyl-carrier-protein] synthase (n-C10:0), EC 2.3.1.41
   proton + Malonyl-[acyl-carrier protein] + Octanoyl-ACP (n-C8:0ACP) => 3-Oxodecanoyl-[acyl-carrier protein] + acyl carrier protein + Carbon dioxide  (cytoplasm)
   Genes: g.241318.CDS.1732 and g.241318.CDS.1864

2. 3-oxoacyl-[acyl-carrier-protein] reductase (n-C10:0), EC 1.1.1.100
   3-Oxodecanoyl-[acyl-carrier protein] + proton + Nicotinamide adenine dinucleotide phosphate - reduced <=> (R)-3-Hydroxydecanoyl-[acyl-carrier protein] + Nicotinamide adenine dinucleotide phosphate  (cytoplasm)
   Genes: g.241318.CDS.1965 or g.241318.CDS.1114

3. acyl-[acyl-carrier-protein] synthetase  (n-C18:0), EC 6.2.1.20
   acyl carrier protein + ATP + octadecanoate (n-C18:0) => AMP + Octadecanoyl-ACP (n-C18:0ACP) + Diphosphate  (cytoplasm)

4. 10-methyl-undecanoyl-ACPmalonyl-[acyl-carrier-protein] C-acyltransferase (decarboxylating), EC 2.3.1.41
   10-methyl-undecanoyl-ACP + proton + Malonyl-[acyl-carrier protein] => 12-methyl-3-oxo-tridecanoyl-ACP + acyl carrier protein + Carbon dioxide  (cytoplasm)
   Genes: g.241318.CDS.1732 and g.241318.CDS.1864

5. 12-methyl-3-oxo-tridecanoyl-ACPNADP+ oxidoreductase, EC 1.1.1.100
   12-methyl-3-oxo-tridecanoyl-ACP + proton + Nicotinamide adenine dinucleotide phosphate - reduced <=> 12-methyl-3-hydroxy-tridecanoyl-ACP + Nicotinamide adenine dinucleotide phosphate  (cytoplasm)
   Genes: g.241318.CDS.1114 or g.241318.CDS.1965

6. 3-oxoacyl-[acyl-carrier-protein] synthase (n-C12:0), EC 2.3.1.41
   Decanoyl-ACP (n-C10:0ACP) + proton + Malonyl-[acyl-carrier protein] => 3-Oxododecanoyl-[acyl-carrier protein] + acyl carrier protein + Carbon dioxide  (cytoplasm)
   Genes: g.241318.CDS.1732 and g.241318.CDS.1864

7. 3-oxoacyl-[acyl-carrier-protein] reductase (n-C12:0), EC 1.1.1.100
   3-Oxododecanoyl-[acyl-carrier protein] + proton + Nicotinamide adenine dinucleotide phosphate - reduced <=> (R)-3-Hydroxydodecanoyl-[acyl-carrier protein] + Nicotinamide adenine dinucleotide phosphate  (cytoplasm)
   Genes: g.241318.CDS.1114 or g.241318.CDS.1965

8. 3-oxoacyl-[acyl-carrier-protein] synthase (n-C12:1), EC 2.3.1.41
   cis-dec-3-enoyl-[acyl-carrier protein] (n-C10:1) + proton + Malonyl-[acyl-carrier protein] => 3-oxo-cis-dodec-5-enoyl-[acyl-carrier protein] + acyl carrier protein + Carbon dioxide  (cytoplasm)

9. 12-methyl-tridecanoyl-ACPmalonyl-[acyl-carrier-protein] C-acyltransferase (decarboxylating), EC 2.3.1.41
   12-methyl-tridecanoyl-ACP + proton + Malonyl-[acyl-carrier protein] => 14-methyl-3-oxo-pentadecanoyl-ACP + acyl carrier protein + Carbon dioxide  (cytoplasm)
   Genes: g.241318.CDS.1864 and g.241318.CDS.1732

10. 14-methyl-3-oxo-pentadecanoyl-ACPNADP+ oxidoreductase, EC 1.1.1.100
   14-methyl-3-oxo-pentadecanoyl-ACP + proton + Nicotinamide adenine dinucleotide phosphate - reduced <=> 14-methyl-3-hydroxy-pentadecanoyl-ACP + Nicotinamide adenine dinucleotide phosphate  (cytoplasm)
   Genes: g.241318.CDS.1114 or g.241318.CDS.1965

11. 3-oxoacyl-[acyl-carrier-protein] synthase (n-C14:0), EC 2.3.1.41
   Dodecanoyl-ACP (n-C12:0ACP) + proton + Malonyl-[acyl-carrier protein] => 3-Oxotetradecanoyl-[acyl-carrier protein] + acyl carrier protein + Carbon dioxide  (cytoplasm)
   Genes: g.241318.CDS.1732 and g.241318.CDS.1864

12. 3-oxoacyl-[acyl-carrier-protein] reductase (n-C14:0), EC 1.1.1.100
   3-Oxotetradecanoyl-[acyl-carrier protein] + proton + Nicotinamide adenine dinucleotide phosphate - reduced <=> (R)-3-Hydroxytetradecanoyl-[acyl-carrier protein] + Nicotinamide adenine dinucleotide phosphate  (cytoplasm)
   Genes: g.241318.CDS.1114 or g.241318.CDS.1965

13. 3-oxoacyl-[acyl-carrier-protein] synthase (n-C16:0), EC 2.3.1.41
   proton + Malonyl-[acyl-carrier protein] + Myristoyl-ACP (n-C14:0ACP) => 3-Oxohexadecanoyl-[acyl-carrier protein] + acyl carrier protein + Carbon dioxide  (cytoplasm)
   Genes: g.241318.CDS.1864 and g.241318.CDS.1732

14. 3-oxoacyl-[acyl-carrier-protein] reductase (n-C16:0), EC 1.1.1.100
   3-Oxohexadecanoyl-[acyl-carrier protein] + proton + Nicotinamide adenine dinucleotide phosphate - reduced <=> R-3-hydroxypalmitoyl-[acyl-carrier protein] + Nicotinamide adenine dinucleotide phosphate  (cytoplasm)
   Genes: g.241318.CDS.1114 or g.241318.CDS.1965

15. 3-oxoacyl-[acyl-carrier-protein] synthase (n-C16:1), EC 2.3.1.41
   proton + Malonyl-[acyl-carrier protein] + cis-tetradec-7-enoyl-[acyl-carrier protein] (n-C14:1) => 3-oxo-cis-palm-9-eoyl-[acyl-carrier protein] + acyl carrier protein + Carbon dioxide  (cytoplasm)

16. 3-oxoacyl-[acyl-carrier-protein] synthase (n-C18:0), EC 2.3.1.41
   proton + Malonyl-[acyl-carrier protein] + Palmitoyl-ACP (n-C16:0ACP) => 3-Oxooctadecanoyl-[acyl-carrier protein] + acyl carrier protein + Carbon dioxide  (cytoplasm)
   Genes: g.241318.CDS.1732 and g.241318.CDS.1864

17. 3-oxoacyl-[acyl-carrier-protein] reductase (n-C18:0), EC 1.1.1.100
   3-Oxooctadecanoyl-[acyl-carrier protein] + proton + Nicotinamide adenine dinucleotide phosphate - reduced <=> (R)-3-Hydroxyoctadecanoyl-[acyl-carrier protein] + Nicotinamide adenine dinucleotide phosphate  (cytoplasm)
   Genes: g.241318.CDS.1965 or g.241318.CDS.1114

18. 3-oxoacyl-[acyl-carrier-protein] synthase (n-C18:1), EC 2.3.1.41
   proton + cis-hexadec-9-enoyl-[acyl-carrier protein] (n-C16:1) + Malonyl-[acyl-carrier protein] => 3-oxo-cis-vacc-11-enoyl-[acyl-carrier protein] + acyl carrier protein + Carbon dioxide  (cytoplasm)

19. 2-methylpropionyl-ACPmalonyl-[acyl-carrier-protein] C-acyltransferase (decarboxylating), EC 2.3.1.41
   2-methylpropionyl-ACP,isobutyryl-ACP + proton + Malonyl-[acyl-carrier protein] => 4-methyl-3-oxo-pentanoyl-ACP + acyl carrier protein + Carbon dioxide  (cytoplasm)
   Genes: g.241318.CDS.1864 and g.241318.CDS.1732

20. 4-methyl-3-oxo-pentanoyl-ACPNADP+ oxidoreductase, EC 1.1.1.100
   4-methyl-3-oxo-pentanoyl-ACP + proton + Nicotinamide adenine dinucleotide phosphate - reduced <=> 4-methyl-3-hydroxy-pentanoyl-ACP + Nicotinamide adenine dinucleotide phosphate  (cytoplasm)
   Genes: g.241318.CDS.1965 or g.241318.CDS.1114

21. 3-methylbutanoyl-ACPmalonyl-[acyl-carrier-protein] C-acyltransferase (decarboxylating), EC 2.3.1.41
   3-methylbutanoyl-ACP,isovaleryl-ACP + proton + Malonyl-[acyl-carrier protein] => 5-methyl-3-oxo-hexanoyl-ACP + acyl carrier protein + Carbon dioxide  (cytoplasm)
   Genes: g.241318.CDS.1864 and g.241318.CDS.1732

22. 5-methyl-3-oxo-hexanoyl-ACPNADP+ oxidoreductase, EC 1.1.1.100
   5-methyl-3-oxo-hexanoyl-ACP + proton + Nicotinamide adenine dinucleotide phosphate - reduced <=> 5-methyl-3-hydroxy-hexanoyl-ACP + Nicotinamide adenine dinucleotide phosphate  (cytoplasm)
   Genes: g.241318.CDS.1114 or g.241318.CDS.1965

23. 5-methyl-3-hydroxy-hexanoyl-ACP hydro-lyase, EC 4.2.1.59
   5-methyl-3-hydroxy-hexanoyl-ACP => 5-methyl-trans-hex-2-enoyl-ACP + Water  (cytoplasm)

24. 5mthex2eACP[c][e]:nad[c]P+ oxidoreductase (A-specific), EC 1.3.1.10
   5-methyl-trans-hex-2-enoyl-ACP + proton + Nicotinamide adenine dinucleotide phosphate - reduced => 5-methyl-hexanoyl-ACP + Nicotinamide adenine dinucleotide phosphate  (cytoplasm)

25. 5-methyl-hexanoyl-ACPmalonyl-[acyl-carrier-protein] C-acyltransferase (decarboxylating), EC 2.3.1.41
   5-methyl-hexanoyl-ACP + proton + Malonyl-[acyl-carrier protein] => 7-methyl-3-oxo-octanoyl-ACP + acyl carrier protein + Carbon dioxide  (cytoplasm)
   Genes: g.241318.CDS.1732 and g.241318.CDS.1864

26. 7-methyl-3-oxo-octanoyl-ACPNADP+ oxidoreductase, EC 1.1.1.100
   7-methyl-3-oxo-octanoyl-ACP + proton + Nicotinamide adenine dinucleotide phosphate - reduced <=> 7-methyl-3-hydroxy-octanoyl-ACP + Nicotinamide adenine dinucleotide phosphate  (cytoplasm)
   Genes: g.241318.CDS.1965 or g.241318.CDS.1114

27. 7-methyl-3-hydroxy-octanoyl-ACP hydro-lyase, EC 4.2.1.59
   7-methyl-3-hydroxy-octanoyl-ACP => 7-methyl-trans-oct-2-enoyl-ACP + Water  (cytoplasm)

28. 7mtoct2eACP[c][e]:nad[c]P+ oxidoreductase (A-specific), EC 1.3.1.10
   7-methyl-trans-oct-2-enoyl-ACP + proton + Nicotinamide adenine dinucleotide phosphate - reduced => 7-methyl-octanoyl-ACP + Nicotinamide adenine dinucleotide phosphate  (cytoplasm)

29. 7-methyl-octanoyl-ACPmalonyl-[acyl-carrier-protein] C-acyltransferase (decarboxylating), EC 2.3.1.41
   7-methyl-octanoyl-ACP + proton + Malonyl-[acyl-carrier protein] => 9-methyl-3-oxo-decanoyl-ACP + acyl carrier protein + Carbon dioxide  (cytoplasm)
   Genes: g.241318.CDS.1732 and g.241318.CDS.1864

30. 9-methyl-3-oxo-decanoyl-ACPNADP+ oxidoreductase, EC 1.1.1.100
   9-methyl-3-oxo-decanoyl-ACP + proton + Nicotinamide adenine dinucleotide phosphate - reduced <=> 9-methyl-3-hydroxy-decanoyl-ACP + Nicotinamide adenine dinucleotide phosphate  (cytoplasm)
   Genes: g.241318.CDS.1965 or g.241318.CDS.1114

31. 9-methyl-3-hydroxy-decanoyl-ACP hydro-lyase, EC 4.2.1.59
   9-methyl-3-hydroxy-decanoyl-ACP => 9-methyl-trans-dec-2-enoyl-ACP + Water  (cytoplasm)

32. 9-methyl-trans-dec-2-enoyl-ACPNAD+ oxidoreductase (A-specific), EC 1.3.1.9
   9-methyl-trans-dec-2-enoyl-ACP + proton + Nicotinamide adenine dinucleotide - reduced => 9-methyl-decanoyl-ACP + Nicotinamide adenine dinucleotide  (cytoplasm)

33. 9-methyl-decanoyl-ACPmalonyl-[acyl-carrier-protein] C-acyltransferase (decarboxylating), EC 2.3.1.41
   9-methyl-decanoyl-ACP + proton + Malonyl-[acyl-carrier protein] => 11-methyl-3-oxo-dodecanoyl-ACP + acyl carrier protein + Carbon dioxide  (cytoplasm)
   Genes: g.241318.CDS.1864 and g.241318.CDS.1732

34. 11-methyl-3-oxo-dodecanoyl-ACPNADP+ oxidoreductase, EC 1.1.1.100
   11-methyl-3-oxo-dodecanoyl-ACP + proton + Nicotinamide adenine dinucleotide phosphate - reduced <=> 11-methyl-3-hydroxy-dodecanoyl-ACP + Nicotinamide adenine dinucleotide phosphate  (cytoplasm)
   Genes: g.241318.CDS.1114 or g.241318.CDS.1965

35. 11-methyl-3-hydroxy-dodecanoyl-ACP hydro-lyase, EC 4.2.1.59
   11-methyl-3-hydroxy-dodecanoyl-ACP => 11-methyl-trans-dodec-2-enoyl-ACP + Water  (cytoplasm)

36. 11-methyl-trans-dodec-2-enoyl-ACPNAD+ oxidoreductase (A-specific), EC 1.3.1.9
   11-methyl-trans-dodec-2-enoyl-ACP + proton + Nicotinamide adenine dinucleotide - reduced => 11-methyl-dodecanoyl-ACP + Nicotinamide adenine dinucleotide  (cytoplasm)

37. 11-methyl-dodecanoyl-ACPmalonyl-[acyl-carrier-protein] C-acyltransferase (decarboxylating), EC 2.3.1.41
   11-methyl-dodecanoyl-ACP + proton + Malonyl-[acyl-carrier protein] => 13-methyl-3-oxo-tetra-decanoyl-ACP + acyl carrier protein + Carbon dioxide  (cytoplasm)
   Genes: g.241318.CDS.1864 and g.241318.CDS.1732

38. 13-methyl-3-oxo-tetra-decanoyl-ACPNADP+ oxidoreductase, EC 1.1.1.100
   13-methyl-3-oxo-tetra-decanoyl-ACP + proton + Nicotinamide adenine dinucleotide phosphate - reduced <=> 13-methyl-3-hydroxy-tetra-decanoyl-ACP + Nicotinamide adenine dinucleotide phosphate  (cytoplasm)
   Genes: g.241318.CDS.1965 or g.241318.CDS.1114

39. 13-methyl-3-hydroxy-tetra-decanoyl-ACP hydro-lyase, EC 4.2.1.59
   13-methyl-3-hydroxy-tetra-decanoyl-ACP => 13-methyl-trans-tetra-dec-2-enoyl-ACP + Water  (cytoplasm)

40. 13-methyl-trans-tetra-dec-2-enoyl-ACPNAD+ oxidoreductase (A-specific), EC 1.3.1.9
   13-methyl-trans-tetra-dec-2-enoyl-ACP + proton + Nicotinamide adenine dinucleotide - reduced => 13-methyl-tetra-decanoyl-ACP + Nicotinamide adenine dinucleotide  (cytoplasm)

41. 13-methyl-tetra-decanoyl-ACPmalonyl-[acyl-carrier-protein] C-acyltransferase (decarboxylating), EC 2.3.1.41
   13-methyl-tetra-decanoyl-ACP + proton + Malonyl-[acyl-carrier protein] => 15-methyl-3-oxo-hexa-decanoyl-ACP + acyl carrier protein + Carbon dioxide  (cytoplasm)
   Genes: g.241318.CDS.1732 and g.241318.CDS.1864

42. 15-methyl-3-oxo-hexa-decanoyl-ACPNADP+ oxidoreductase, EC 1.1.1.100
   15-methyl-3-oxo-hexa-decanoyl-ACP + proton + Nicotinamide adenine dinucleotide phosphate - reduced <=> 15-methyl-3-hydroxy-hexa-decanoyl-ACP + Nicotinamide adenine dinucleotide phosphate  (cytoplasm)
   Genes: g.241318.CDS.1965 or g.241318.CDS.1114

43. 15-methyl-3-hydroxy-hexa-decanoyl-ACP hydro-lyase, EC 4.2.1.59
   15-methyl-3-hydroxy-hexa-decanoyl-ACP => 15-methyl-trans-hexa-dec-2-enoyl-ACP + Water  (cytoplasm)

44. 15mtpalm2eACP[c][e]:nad[c]P+ oxidoreductase (A-specific), EC 1.3.1.10
   15-methyl-trans-hexa-dec-2-enoyl-ACP + proton + Nicotinamide adenine dinucleotide phosphate - reduced => 15-methyl-hexa-decanoyl-ACP + Nicotinamide adenine dinucleotide phosphate  (cytoplasm)

45. 4-methyl-3-oxo-hexanoyl-ACPmalonyl-[acyl-carrier-protein] C-acyltransferase (decarboxylating), EC 2.3.1.41
   2-methylbutanoyl-ACP,2-methylbutyryl-ACP + proton + Malonyl-[acyl-carrier protein] => 4-methyl-3-oxo-hexanoyl-ACP + acyl carrier protein + Carbon dioxide  (cytoplasm)
   Genes: g.241318.CDS.1864 and g.241318.CDS.1732

46. 4-methyl-3-oxo-hexanoyl-ACPNADP+ oxidoreductase, EC 1.1.1.100
   4-methyl-3-oxo-hexanoyl-ACP + proton + Nicotinamide adenine dinucleotide phosphate - reduced <=> 4-methyl-3-hydroxy-hexanoyl-ACP + Nicotinamide adenine dinucleotide phosphate  (cytoplasm)
   Genes: g.241318.CDS.1965 or g.241318.CDS.1114

47. 4-methyl-3-hydroxy-hexanoyl-ACP hydro-lyase, EC 4.2.1.59
   4-methyl-3-hydroxy-hexanoyl-ACP => 4-methyl-trans-hex-2-enoyl-ACP + Water  (cytoplasm)

48. 4mthex2eACP[c][e]:nad[c]P+ oxidoreductase (A-specific), EC 1.3.1.10
   4-methyl-trans-hex-2-enoyl-ACP + proton + Nicotinamide adenine dinucleotide phosphate - reduced => 4-methyl-hexanoyl-ACP + Nicotinamide adenine dinucleotide phosphate  (cytoplasm)

49. 4-methyl-hexanoyl-ACPmalonyl-[acyl-carrier-protein] C-acyltransferase (decarboxylating), EC 2.3.1.41
   4-methyl-hexanoyl-ACP + proton + Malonyl-[acyl-carrier protein] => 6-methyl-3-oxo-octanoyl-ACP + acyl carrier protein + Carbon dioxide  (cytoplasm)
   Genes: g.241318.CDS.1732 and g.241318.CDS.1864

50. 6-methyl-3-oxo-octanoyl-ACPNADP+ oxidoreductase, EC 1.1.1.100
   6-methyl-3-oxo-octanoyl-ACP + proton + Nicotinamide adenine dinucleotide phosphate - reduced <=> 6-methyl-3-hydroxy-octanoyl-ACP + Nicotinamide adenine dinucleotide phosphate  (cytoplasm)
   Genes: g.241318.CDS.1114 or g.241318.CDS.1965

51. 6-methyl-3-hydroxy-octanoyl-ACP hydro-lyase, EC 4.2.1.59
   6-methyl-3-hydroxy-octanoyl-ACP => 6-methyl-trans-oct-2-enoyl-ACP + Water  (cytoplasm)

52. 6-methyl-trans-oct-2-enoyl-ACPNAD+ oxidoreductase (A-specific), EC 1.3.1.9
   6-methyl-trans-oct-2-enoyl-ACP + proton + Nicotinamide adenine dinucleotide - reduced => 6-methyl-octanoyl-ACP + Nicotinamide adenine dinucleotide  (cytoplasm)

53. 6-methyl-octanoyl-ACPmalonyl-[acyl-carrier-protein] C-acyltransferase (decarboxylating), EC 2.3.1.41
   6-methyl-octanoyl-ACP + proton + Malonyl-[acyl-carrier protein] => 8-methyl-3-oxo-decanoyl-ACP + acyl carrier protein + Carbon dioxide  (cytoplasm)
   Genes: g.241318.CDS.1864 and g.241318.CDS.1732

54. 8-methyl-3-oxo-decanoyl-ACPNADP+ oxidoreductase, EC 1.1.1.100
   8-methyl-3-oxo-decanoyl-ACP + proton + Nicotinamide adenine dinucleotide phosphate - reduced <=> 8-methyl-3-hydroxy-decanoyl-ACP + Nicotinamide adenine dinucleotide phosphate  (cytoplasm)
   Genes: g.241318.CDS.1965 or g.241318.CDS.1114

55. 8-methyl-3-hydroxy-decanoyl-ACP hydro-lyase, EC 4.2.1.59
   8-methyl-3-hydroxy-decanoyl-ACP => 8-methyl-trans-dec-2-enoyl-ACP + Water  (cytoplasm)

56. 8-methyl-trans-dec-2-enoyl-ACPNAD+ oxidoreductase (A-specific), EC 1.3.1.9
   8-methyl-trans-dec-2-enoyl-ACP + proton + Nicotinamide adenine dinucleotide - reduced => 8-methyl-decanoyl-ACP + Nicotinamide adenine dinucleotide  (cytoplasm)

57. 8-methyl-decanoyl-ACPmalonyl-[acyl-carrier-protein] C-acyltransferase (decarboxylating), EC 2.3.1.41
   8-methyl-decanoyl-ACP + proton + Malonyl-[acyl-carrier protein] => 10-methyl-3-oxo-dodecanoyl-ACP + acyl carrier protein + Carbon dioxide  (cytoplasm)
   Genes: g.241318.CDS.1732 and g.241318.CDS.1864

58. 10-methyl-3-oxo-dodecanoyl-ACPNADP+ oxidoreductase, EC 1.1.1.100
   10-methyl-3-oxo-dodecanoyl-ACP + proton + Nicotinamide adenine dinucleotide phosphate - reduced <=> 10-methyl-3-hydroxy-dodecanoyl-ACP + Nicotinamide adenine dinucleotide phosphate  (cytoplasm)
   Genes: g.241318.CDS.1114 or g.241318.CDS.1965

59. 10-methyl-3-hydroxy-dodecanoyl-ACP hydro-lyase, EC 4.2.1.59
   10-methyl-3-hydroxy-dodecanoyl-ACP => 10-methyl-trans-dodec-2-enoyl-ACP + Water  (cytoplasm)

60. 10mtddec2eACP[c][e]:nad[c]P+ oxidoreductase (A-specific), EC 1.3.1.10
   10-methyl-trans-dodec-2-enoyl-ACP + proton + Nicotinamide adenine dinucleotide phosphate - reduced => 10-methyl-dodecanoyl-ACP + Nicotinamide adenine dinucleotide phosphate  (cytoplasm)

61. 10-methyl-dodecanoyl-ACPmalonyl-[acyl-carrier-protein] C-acyltransferase (decarboxylating), EC 2.3.1.41
   10-methyl-dodecanoyl-ACP + proton + Malonyl-[acyl-carrier protein] => 12-methyl-3-oxo-tetra-decanoyl-ACP + acyl carrier protein + Carbon dioxide  (cytoplasm)
   Genes: g.241318.CDS.1864 and g.241318.CDS.1732

62. 12-methyl-3-oxo-tetra-decanoyl-ACPNADP+ oxidoreductase, EC 1.1.1.100
   12-methyl-3-oxo-tetra-decanoyl-ACP + proton + Nicotinamide adenine dinucleotide phosphate - reduced <=> 12-methyl-3-hydroxy-tetra-decanoyl-ACP + Nicotinamide adenine dinucleotide phosphate  (cytoplasm)
   Genes: g.241318.CDS.1965 or g.241318.CDS.1114

63. 12-methyl-3-hydroxy-tetra-decanoyl-ACP hydro-lyase, EC 4.2.1.59
   12-methyl-3-hydroxy-tetra-decanoyl-ACP => 12-methyl-trans-tetra-dec-2-enoyl-ACP + Water  (cytoplasm)

64. 12-methyl-trans-tetra-dec-2-enoyl-ACPNAD+ oxidoreductase (A-specific), EC 1.3.1.9
   12-methyl-trans-tetra-dec-2-enoyl-ACP + proton + Nicotinamide adenine dinucleotide - reduced => 12-methyl-tetra-decanoyl-ACP + Nicotinamide adenine dinucleotide  (cytoplasm)

65. 12-methyl-tetra-decanoyl-ACPmalonyl-[acyl-carrier-protein] C-acyltransferase (decarboxylating), EC 2.3.1.41
   12-methyl-tetra-decanoyl-ACP + proton + Malonyl-[acyl-carrier protein] => 14-methyl-3-oxo-hexa-decanoyl-ACP + acyl carrier protein + Carbon dioxide  (cytoplasm)
   Genes: g.241318.CDS.1732 and g.241318.CDS.1864

66. 14-methyl-3-oxo-hexa-decanoyl-ACPNADP+ oxidoreductase, EC 1.1.1.100
   14-methyl-3-oxo-hexa-decanoyl-ACP + proton + Nicotinamide adenine dinucleotide phosphate - reduced <=> 14-methyl-3-hydroxy-hexa-decanoyl-ACP + Nicotinamide adenine dinucleotide phosphate  (cytoplasm)
   Genes: g.241318.CDS.1965 or g.241318.CDS.1114

67. 14-methyl-3-hydroxy-hexa-decanoyl-ACP hydro-lyase, EC 4.2.1.59
   14-methyl-3-hydroxy-hexa-decanoyl-ACP => 14-methyl-trans-hexa-dec-2-enoyl-ACP + Water  (cytoplasm)

68. 14mtpalm2eACP[c][e]:nad[c]P+ oxidoreductase (A-specific), EC 1.3.1.10
   14-methyl-trans-hexa-dec-2-enoyl-ACP + proton + Nicotinamide adenine dinucleotide phosphate - reduced => 14-methyl-hexa-decanoyl-ACP + Nicotinamide adenine dinucleotide phosphate  (cytoplasm)

69. 4-methyl-pentanoyl-ACPmalonyl-[acyl-carrier-protein] C-acyltransferase (decarboxylating), EC 2.3.1.41
   4-methyl-pentanoyl-ACP + proton + Malonyl-[acyl-carrier protein] => 6-methyl-3-oxo-heptanoyl-ACP + acyl carrier protein + Carbon dioxide  (cytoplasm)
   Genes: g.241318.CDS.1732 and g.241318.CDS.1864

70. 6-methyl-3-oxo-heptanoyl-ACPNADP+ oxidoreductase, EC 1.1.1.100
   6-methyl-3-oxo-heptanoyl-ACP + proton + Nicotinamide adenine dinucleotide phosphate - reduced <=> 6-methyl-3-hydroxy-heptanoyl-ACP + Nicotinamide adenine dinucleotide phosphate  (cytoplasm)
   Genes: g.241318.CDS.1114 or g.241318.CDS.1965

71. 3-oxoacyl-[acyl-carrier-protein] synthase (n-C6:0), EC 2.3.1.41
   Butyryl-ACP (n-C4:0ACP) + proton + Malonyl-[acyl-carrier protein] => 3-Oxohexanoyl-[acyl-carrier protein] + acyl carrier protein + Carbon dioxide  (cytoplasm)
   Genes: g.241318.CDS.1864 and g.241318.CDS.1732

72. 3-oxoacyl-[acyl-carrier-protein] reductase (n-C6:0), EC 1.1.1.100
   3-Oxohexanoyl-[acyl-carrier protein] + proton + Nicotinamide adenine dinucleotide phosphate - reduced <=> (R)-3-Hydroxyhexanoyl-[acyl-carrier protein] + Nicotinamide adenine dinucleotide phosphate  (cytoplasm)
   Genes: g.241318.CDS.1965 or g.241318.CDS.1114

73. 6-methyl-heptanoyl-ACPmalonyl-[acyl-carrier-protein] C-acyltransferase (decarboxylating), EC 2.3.1.41
   6-methyl-heptanoyl-ACP + proton + Malonyl-[acyl-carrier protein] => 8-methyl-3-oxo-nonanoyl-ACP + acyl carrier protein + Carbon dioxide  (cytoplasm)
   Genes: g.241318.CDS.1864 and g.241318.CDS.1732

74. 8-methyl-3-oxo-nonanoyl-ACPNADP+ oxidoreductase, EC 1.1.1.100
   8-methyl-3-oxo-nonanoyl-ACP + proton + Nicotinamide adenine dinucleotide phosphate - reduced <=> 8-methyl-3-hydroxy-nonanoyl-ACP + Nicotinamide adenine dinucleotide phosphate  (cytoplasm)
   Genes: g.241318.CDS.1965 or g.241318.CDS.1114

75. 3-oxoacyl-[acyl-carrier-protein] synthase (n-C8:0), EC 2.3.1.41
   proton + Hexanoyl-ACP (n-C6:0ACP) + Malonyl-[acyl-carrier protein] => 3-Oxooctanoyl-[acyl-carrier protein] + acyl carrier protein + Carbon dioxide  (cytoplasm)
   Genes: g.241318.CDS.1864 and g.241318.CDS.1732

76. 3-oxoacyl-[acyl-carrier-protein] reductase (n-C8:0), EC 1.1.1.100
   3-Oxooctanoyl-[acyl-carrier protein] + proton + Nicotinamide adenine dinucleotide phosphate - reduced <=> (R)-3-Hydroxyoctanoyl-[acyl-carrier protein] + Nicotinamide adenine dinucleotide phosphate  (cytoplasm)
   Genes: g.241318.CDS.1965 or g.241318.CDS.1114

77. 8-methyl-nonanoyl-ACPmalonyl-[acyl-carrier-protein] C-acyltransferase (decarboxylating), EC 2.3.1.41
   8-methyl-nonanoyl-ACP + proton + Malonyl-[acyl-carrier protein] => 10-methyl-3-oxo-undecanoyl-ACP + acyl carrier protein + Carbon dioxide  (cytoplasm)
   Genes: g.241318.CDS.1732 and g.241318.CDS.1864

78. 10-methyl-3-oxo-undecanoyl-ACPNADP+ oxidoreductase, EC 1.1.1.100
   10-methyl-3-oxo-undecanoyl-ACP + proton + Nicotinamide adenine dinucleotide phosphate - reduced <=> 10-methyl-3-hydroxy-undecanoyl-ACP + Nicotinamide adenine dinucleotide phosphate  (cytoplasm)
   Genes: g.241318.CDS.1114 or g.241318.CDS.1965

79. enoyl-[acyl-carrier-protein] reductase (NADH) (n-C12:1), EC 1.3.1.9
   proton + Nicotinamide adenine dinucleotide - reduced + trans-3-cis-5-dodecenoyl-[acyl-carrier protein] => cis-dodec-5-enoyl-[acyl-carrier protein] (n-C12:1) + Nicotinamide adenine dinucleotide  (cytoplasm)

80. 3-oxoacyl-[acyl-carrier-protein] synthase (n-C14:1), EC 2.3.1.41
   cis-dodec-5-enoyl-[acyl-carrier protein] (n-C12:1) + proton + Malonyl-[acyl-carrier protein] => 3-oxo-cis-myristol-7-eoyl-[acyl-carrier protein] + acyl carrier protein + Carbon dioxide  (cytoplasm)

81. 3-hydroxyacyl-CoA dehydrogenase (acetoacetyl-CoA), EC 1.1.1.35
   Acetoacetyl-CoA + proton + Nicotinamide adenine dinucleotide - reduced <=> (S)-3-hydroxybutanoyl-CoA(4-) + Nicotinamide adenine dinucleotide  (cytoplasm)
   Genes: (unknown gene and g.241318.CDS.60) or g.241318.CDS.60

82. 3-hydroxyacyl-CoA dehydrogenase (3-oxohexanoyl-CoA), EC 1.1.1.35
   3-Oxohexanoyl-CoA + proton + Nicotinamide adenine dinucleotide - reduced <=> (S)-3-Hydroxyhexanoyl-CoA + Nicotinamide adenine dinucleotide  (cytoplasm)
   Genes: (unknown gene and g.241318.CDS.60) or g.241318.CDS.60

83. 3-hydroxyacyl-CoA dehydrogenase (3-oxooctanoyl-CoA), EC 1.1.1.35
   3-Oxooctanoyl-CoA + proton + Nicotinamide adenine dinucleotide - reduced <=> (S)-3-Hydroxyoctanoyl-CoA + Nicotinamide adenine dinucleotide  (cytoplasm)
   Genes: (g.241318.CDS.60 and unknown gene) or g.241318.CDS.60

84. 3-hydroxyacyl-CoA dehydrogenase (3-oxodecanoyl-CoA), EC 1.1.1.35
   3-Oxodecanoyl-CoA + proton + Nicotinamide adenine dinucleotide - reduced <=> (S)-3-Hydroxydecanoyl-CoA + Nicotinamide adenine dinucleotide  (cytoplasm)
   Genes: (g.241318.CDS.60 and unknown gene) or g.241318.CDS.60

85. 3-hydroxyacyl-CoA dehydrogenase (3-oxododecanoyl-CoA), EC 1.1.1.35
   3-Oxododecanoyl-CoA + proton + Nicotinamide adenine dinucleotide - reduced <=> (S)-3-Hydroxydodecanoyl-CoA + Nicotinamide adenine dinucleotide  (cytoplasm)
   Genes: (unknown gene and g.241318.CDS.60) or g.241318.CDS.60

86. 3-hydroxyacyl-CoA dehydrogenase (3-oxotetradecanoyl-CoA), EC 1.1.1.35
   3-Oxotetradecanoyl-CoA + proton + Nicotinamide adenine dinucleotide - reduced <=> (S)-3-Hydroxytetradecanoyl-CoA + Nicotinamide adenine dinucleotide  (cytoplasm)
   Genes: (g.241318.CDS.60 and unknown gene) or g.241318.CDS.60

87. 3-hydroxyacyl-CoA dehydrogenase (3-oxohexadecanoyl-CoA), EC 1.1.1.35
   3-oxopalmitoyl-CoA(4-) + proton + Nicotinamide adenine dinucleotide - reduced <=> (S)-3-Hydroxyhexadecanoyl-CoA + Nicotinamide adenine dinucleotide  (cytoplasm)
   Genes: (unknown gene and g.241318.CDS.60) or g.241318.CDS.60

88. 3-hydroxyacyl-CoA dehydrogenase (2-Methylacetoacetyl-CoA), EC 1.1.1.35
   (2S,3S)-3-hydroxy-2-methylbutanoyl-CoA(4-) + Nicotinamide adenine dinucleotide <=> 2-methylacetoacetyl-CoA(4-) + proton + Nicotinamide adenine dinucleotide - reduced  (cytoplasm)
   Genes: (g.241318.CDS.60 and unknown gene) or g.241318.CDS.60

89. 3-hydroxyadipyl-CoA dehydrogenase (NADH), EC 1.1.1.35
   (3S)-3-Hydroxyadipyl-CoA + Nicotinamide adenine dinucleotide => proton + Nicotinamide adenine dinucleotide - reduced + 3-Oxoadipyl-CoA  (cytoplasm)
   Genes: (unknown gene and g.241318.CDS.60) or g.241318.CDS.60

90. beta-ketoacyl-ACP synthase, EC 2.3.1.41
   Acetyl-ACP + proton + Malonyl-[acyl-carrier protein] => acyl carrier protein + Acetoacetyl-ACP + Carbon dioxide  (cytoplasm)
   Genes: g.241318.CDS.1864 and g.241318.CDS.1732

91. 3-oxoacyl-[acyl-carrier-protein] reductase (n-C4:0), EC 1.1.1.100
   Acetoacetyl-ACP + proton + Nicotinamide adenine dinucleotide phosphate - reduced <=> (3R)-3-Hydroxyacyl-[acyl-carrier protein] + Nicotinamide adenine dinucleotide phosphate  (cytoplasm)
   Genes: g.241318.CDS.1965 or g.241318.CDS.1114

Subsystem: Fatty acid synthesis